Porphyrin and chlorophyll metabolism in unclassified Clostridiales Family XIII. Incertae Sedis (metagenomic species pangenome msp_0776)
Subsystem of Gut microbiome atlas model msp_0776, a genome-scale metabolic model of unclassified Clostridiales Family XIII. Incertae Sedis (metagenomic species pangenome msp_0776). It holds 19 reactions.
The model file names no subsystems; reactions are grouped by the subsystem or pathway that their identifiers have in BiGG, VMH, KEGG or MetaCyc, so a group may be only a fragment of its pathway.

1. 5-Aminolevulinate hydro-lyase(adding 5-aminolevulinate and (rxn00029), EC 4.2.1.24
   2 5-Aminolevulinate → 2 H2O + H+ + Porphobilinogen  (cytosol)

2. Porphobilinogen ammonia-lyase (polymerizing) (rxn00060), EC 2.5.1.61, 4.3.1.8
   H2O + 4 Porphobilinogen → 4 NH3 + Hydroxymethylbilane  (cytosol)

3. Hydroxymethylbilane hydro-lyase(cyclizing) (rxn02264), EC 4.2.1.75
   Hydroxymethylbilane ⇌ H2O + UroporphyrinogenIII  (cytosol)

4. Uroporphyrinogen-III carboxy-lyase (rxn02288), EC 4.1.1.37
   4 H+ + UroporphyrinogenIII ⇌ 4 CO2 + CoproporphyrinogenIII  (cytosol)

5. coproporphyrinogen-III:S-adenosyl-L-methionine (rxn04704), EC 1.3.99.22
   2 S-Adenosyl-L-methionine + CoproporphyrinogenIII ⇌ 2 CO2 + 2 L-Methionine + ProtoporphyrinogenIX + 2 5'-Deoxyadenosine  (cytosol)

6. Protoporphyrin ferro-lyase (rxn00224), EC 4.99.1.1
   Protoporphyrin + Fe2+ → Heme + 2 H+  (cytosol)

7. (S)-4-Amino-5-oxopentanoate 4,5-aminomutase (rxn01629), EC 5.4.3.8
   5-Aminolevulinate ⇌ L-Glutamate1-semialdehyde  (cytosol)

8. L-glutamate-semialdehyde: NADP+ (rxn06591), EC 1.2.1.70
   NADPH + H+ + L-Glutamyl-tRNA-Glu ⇌ NADP + L-Glutamate1-semialdehyde + tRNA-Glu  (cytosol)

9. L-Glutamate:tRNA(Glu) ligase (AMP-forming) (rxn06937), EC 6.1.1.17, 6.1.1.24
   ATP + L-Glutamate + H+ + tRNA-Glu → PPi + AMP + L-Glutamyl-tRNA-Glu  (cytosol)

10. Bilirubin:NAD+ oxidoreductase (rxn01722), EC 1.3.1.24
   NADH + H+ + Biliverdin → NAD + Bilirubin  (cytosol)

11. Bilirubin:NADP+ oxidoreductase (rxn01723), EC 1.3.1.24
   NADPH + H+ + Biliverdin → NADP + Bilirubin  (cytosol)

12. Nicotinate-nucleotide:dimethylbenzimidazole (rxn02897), EC 2.4.2.21
   Nicotinate ribonucleotide + Dimethylbenzimidazole ⇌ H+ + Niacin + alpha-Ribazole 5'-phosphate  (cytosol)

13. alpha-ribazole 5-phosphate phosphatase (rxn03150), EC 3.1.3.73
   H2O + alpha-Ribazole 5'-phosphate → Phosphate + H+ + alpha-Ribazole  (cytosol)

14. Adenosylcobalamin 5'-phosphate synthase (rxn03538), EC 2.7.8.26
   alpha-Ribazole + Adenosylcobinamide-GDP ⇌ GMP + Calomide  (cytosol)

15. Uroporphyrinogen I carboxy-lyase (rxn03384), EC 4.1.1.37
   4 H+ + UroporphyrinogenI ⇌ 4 CO2 + CoproporphyrinogenI  (cytosol)

16. Adenosyl cobinamide kinase (rxn03536), EC 2.7.1.156
   ADP + H+ + Adenosyl cobinamide phosphate → ATP + Adenosyl cobinamide  (cytosol)

17. Adenosyl cobinamide phosphate guanyltransferase (rxn03537), EC 2.7.7.62
   GTP + H+ + Adenosyl cobinamide phosphate ⇌ PPi + Adenosylcobinamide-GDP  (cytosol)

18. L-threonine-O-3-phosphate carboxy-lyase (rxn04385), EC 4.1.1.81
   H+ + L-Threonine phosphate → CO2 + (R)-1-Aminopropan-2-yl phosphate  (cytosol)

19. rxn04413, EC 2.7.1.156
   GDP + H+ + Adenosyl cobinamide phosphate → GTP + Adenosyl cobinamide  (cytosol)